Organism: Physcomitrium patens
Source: MapMan bin assignment (MapMan 3, cosmoss V1.6)

Genes assigned to this bin (36):
Pp1s322_41V6.5, Pp1s25_22V6.1, Pp1s322_41V6.1, Pp1s377_28V6.1, Pp1s138_180V6.1, Pp1s39_386V6.1, Pp1s245_95V6.2, Pp1s13_83V6.1, Pp1s30_74V6.1, Pp1s217_52V6.1, Pp1s259_87V6.1, Pp1s13_59V6.1, Pp1s160_39V6.1, Pp1s37_78V6.1, Pp1s311_57V6.1, Pp1s55_6V6.1, Pp1s105_9V6.1, Pp1s312_17V6.1, Pp1s1020_4V6.1, Pp1s59_259V6.2, Pp1s294_68V6.1, Pp1s245_95V6.1, Pp1s59_264V6.1, Pp1s322_41V6.3, Pp1s13_72V6.1,
Pp1s322_41V6.4, Pp1s15_197V6.1, Pp1s59_259V6.1, Pp1s133_62V6.1, Pp1s124_7V6.1, Pp1s105_12V6.1, Pp1s293_76V6.1, Pp1s276_2V6.1, Pp1s322_41V6.2, Pp1s29_130V6.1, Pp1s142_28V6.1

MapMan bin: signalling > receptor kinases > misc
Identifier: 30.2.99
Parent bin: signalling > receptor kinases
